# Purine metabolism - Thioclava electrotropha
KEGG pathway tec00230
Organism: Thioclava electrotropha (Prokaryotes > Bacteria > Alphaproteobacteria > Thioclava)
The steps and any description are KEGG's general ones. This genome's genes are matched to them by orthology.
Class: Metabolism > Nucleotide metabolism

De novo purine biosynthesis, PRPP + glutamine => IMP (module M00048, complete in this genome)
1. 5-Phospho-alpha-D-ribose 1-diphosphate + L-Glutamine => 5-Phosphoribosylamine. 5-Phosphoribosylamine + Diphosphate + L-Glutamate <=> L-Glutamine + 5-Phospho-alpha-D-ribose 1-diphosphate + H2O (R01072, EC 2.4.2.14). Catalysed by amidophosphoribosyltransferase: AKL02_006185.
2. 5-Phosphoribosylamine => 5'-Phosphoribosylglycinamide. ATP + 5-Phosphoribosylamine + Glycine <=> ADP + Orthophosphate + 5'-Phosphoribosylglycinamide (R04144, EC 6.3.4.13). Catalysed by phosphoribosylamine---glycine ligase: purD (AKL02_005910).
3. 5'-Phosphoribosylglycinamide => 5'-Phosphoribosyl-N-formylglycinamide. 10-Formyltetrahydrofolate + 5'-Phosphoribosylglycinamide <=> Tetrahydrofolate + 5'-Phosphoribosyl-N-formylglycinamide (R04325, EC 2.1.2.2). Catalysed by phosphoribosylglycinamide formyltransferase 1: AKL02_006790.
4. 5'-Phosphoribosyl-N-formylglycinamide => 2-(Formamido)-N1-(5'-phosphoribosyl)acetamidine. ATP + 5'-Phosphoribosyl-N-formylglycinamide + L-Glutamine + H2O <=> ADP + Orthophosphate + 2-(Formamido)-N1-(5'-phosphoribosyl)acetamidine + L-Glutamate (R04463, EC 6.3.5.3). Catalysed by phosphoribosylformylglycinamidine synthase subunit PurS: purS (AKL02_007610); phosphoribosylformylglycinamidine synthase subunit PurQ / glutaminase: purQ (AKL02_007615); phosphoribosylformylglycinamidine synthase subunit PurL: purL (AKL02_001915).
5. 2-(Formamido)-N1-(5'-phosphoribosyl)acetamidine => Aminoimidazole ribotide. ATP + 2-(Formamido)-N1-(5'-phosphoribosyl)acetamidine <=> ADP + Orthophosphate + Aminoimidazole ribotide (R04208, EC 6.3.3.1). Catalysed by phosphoribosylformylglycinamidine cyclo-ligase: AKL02_006795.
6. Aminoimidazole ribotide => 5-Carboxyamino-1-(5-phospho-D-ribosyl)imidazole. ATP + Aminoimidazole ribotide + HCO3- <=> ADP + Orthophosphate + 5-Carboxyamino-1-(5-phospho-D-ribosyl)imidazole (R07404, EC 6.3.4.18). Catalysed by 5-(carboxyamino)imidazole ribonucleotide synthase: AKL02_011185.
7. 5-Carboxyamino-1-(5-phospho-D-ribosyl)imidazole <=> 1-(5-Phospho-D-ribosyl)-5-amino-4-imidazolecarboxylate (R07405, EC 5.4.99.18). Catalysed by 5-(carboxyamino)imidazole ribonucleotide mutase: purE (AKL02_011180).
8. 1-(5-Phospho-D-ribosyl)-5-amino-4-imidazolecarboxylate <=> 1-(5'-Phosphoribosyl)-5-amino-4-(N-succinocarboxamide)-imidazole. ATP + 1-(5-Phospho-D-ribosyl)-5-amino-4-imidazolecarboxylate + L-Aspartate <=> ADP + Orthophosphate + 1-(5'-Phosphoribosyl)-5-amino-4-(N-succinocarboxamide)-imidazole (R04591, EC 6.3.2.6). Catalysed by phosphoribosylaminoimidazole-succinocarboxamide synthase: AKL02_007605.
9. 1-(5'-Phosphoribosyl)-5-amino-4-(N-succinocarboxamide)-imidazole <=> 1-(5'-Phosphoribosyl)-5-amino-4-imidazolecarboxamide. 1-(5'-Phosphoribosyl)-5-amino-4-(N-succinocarboxamide)-imidazole <=> Fumarate + 1-(5'-Phosphoribosyl)-5-amino-4-imidazolecarboxamide (R04559, EC 4.3.2.2). Catalysed by adenylosuccinate lyase: AKL02_007440.
10. 1-(5'-Phosphoribosyl)-5-amino-4-imidazolecarboxamide => 1-(5'-Phosphoribosyl)-5-formamido-4-imidazolecarboxamide. 10-Formyltetrahydrofolate + 1-(5'-Phosphoribosyl)-5-amino-4-imidazolecarboxamide <=> Tetrahydrofolate + 1-(5'-Phosphoribosyl)-5-formamido-4-imidazolecarboxamide (R04560, EC 2.1.2.3). Catalysed by phosphoribosylaminoimidazolecarboxamide formyltransferase / IMP cyclohydrolase: purH (AKL02_019015).
11. 1-(5'-Phosphoribosyl)-5-formamido-4-imidazolecarboxamide <=> IMP. IMP + H2O <=> 1-(5'-Phosphoribosyl)-5-formamido-4-imidazolecarboxamide (R01127, EC 3.5.4.10). Catalysed by phosphoribosylaminoimidazolecarboxamide formyltransferase / IMP cyclohydrolase: purH.

Adenine ribonucleotide degradation, AMP => Urate (module M00958, complete in this genome)
1. AMP => IMP. Reaction R00181. No gene is listed for this step.
2. IMP => Inosine. IMP + H2O <=> Inosine + Orthophosphate (R01126, EC 3.1.3.5). Catalysed by 5'/3'-nucleotidase: surE (AKL02_013725); 5'-nucleotidase / UDP-sugar diphosphatase: AKL02_011425.
3. From the substrate of step 1: AMP => Adenosine. AMP + H2O <=> Adenosine + Orthophosphate (R00183, EC 3.1.3.5). Catalysed by 5'/3'-nucleotidase: surE; 5'-nucleotidase / UDP-sugar diphosphatase: AKL02_011425.
4. Adenosine => Inosine. Adenosine + H2O <=> Inosine + Ammonia (R01560, EC 3.5.4.4). Catalysed by purine-nucleoside/S-methyl-5'-thioadenosine phosphorylase / adenosine deaminase: pgeF (AKL02_016325).
5. Inosine <=> Hypoxanthine. Inosine + Orthophosphate <=> Hypoxanthine + alpha-D-Ribose 1-phosphate (R01863, EC 2.4.2.1). Catalysed by purine-nucleoside phosphorylase: AKL02_018605; purine-nucleoside/S-methyl-5'-thioadenosine phosphorylase / adenosine deaminase: pgeF.
6. Hypoxanthine => Xanthine. Hypoxanthine + NAD+ + H2O <=> Xanthine + NADH + H+ (R01768, EC 1.17.1.4). Catalysed by xanthine dehydrogenase YagR molybdenum-binding subunit: AKL02_004985; xanthine dehydrogenase YagS FAD-binding subunit: AKL02_004990; xanthine dehydrogenase small subunit: xdhA (AKL02_015420); xanthine dehydrogenase large subunit: xdhB (AKL02_015425); xanthine dehydrogenase YagT iron-sulfur-binding subunit: AKL02_004995.
7. Xanthine => Urate. Xanthine + NAD+ + H2O <=> Urate + NADH + H+ (R02103, EC 1.17.1.4). Catalysed by xanthine dehydrogenase YagR molybdenum-binding subunit: AKL02_004985; xanthine dehydrogenase YagS FAD-binding subunit: AKL02_004990; xanthine dehydrogenase small subunit: xdhA; xanthine dehydrogenase large subunit: xdhB; xanthine dehydrogenase YagT iron-sulfur-binding subunit: AKL02_004995.

Guanine ribonucleotide biosynthesis, IMP => GDP,GTP (module M00050, complete in this genome)
1. IMP => Xanthosine 5'-phosphate. IMP + NAD+ + H2O <=> Xanthosine 5'-phosphate + NADH + H+ (R01130, EC 1.1.1.205). Catalysed by IMP dehydrogenase: guaB (AKL02_009645).
2. Xanthosine 5'-phosphate => GMP. ATP + Xanthosine 5'-phosphate + Ammonia <=> AMP + Diphosphate + GMP (R01230, EC 6.3.5.2). Catalysed by GMP synthase (glutamine-hydrolysing): guaA (AKL02_009950). Alternatively: ATP + Xanthosine 5'-phosphate + L-Glutamine + H2O <=> AMP + Diphosphate + GMP + L-Glutamate (R01231, EC 6.3.5.2). Catalysed by GMP synthase (glutamine-hydrolysing): guaA.
3. GMP <=> GDP. ATP + GMP <=> ADP + GDP (R00332, EC 2.7.4.8). Catalysed by guanylate kinase: gmk (AKL02_010920).
4. GDP <=> GTP. ATP + GDP <=> ADP + GTP (R00330, EC 2.7.4.6). Catalysed by nucleoside-diphosphate kinase: ndk (AKL02_011945).

Adenine ribonucleotide biosynthesis, IMP => ADP,ATP (module M00049, complete in this genome)
1. IMP => N6-(1,2-Dicarboxyethyl)-AMP. GTP + IMP + L-Aspartate <=> GDP + Orthophosphate + N6-(1,2-Dicarboxyethyl)-AMP (R01135, EC 6.3.4.4). Catalysed by adenylosuccinate synthase: AKL02_006100.
2. N6-(1,2-Dicarboxyethyl)-AMP => AMP. N6-(1,2-Dicarboxyethyl)-AMP <=> Fumarate + AMP (R01083, EC 4.3.2.2). Catalysed by adenylosuccinate lyase: AKL02_007440.
3. AMP <=> ADP. ATP + AMP <=> 2 ADP (R00127, EC 2.7.4.3). Catalysed by adenylate kinase: AKL02_002765, AKL02_016505.
4. ADP <=> ATP. ATP + NDP <=> ADP + Nucleoside triphosphate (R00331, EC 2.7.4.6). Catalysed by nucleoside-diphosphate kinase: ndk.

Deoxyribonucleotide biosynthesis, ADP/GDP/CDP/UDP => dATP/dGTP/dCTP/dUTP (module M00053, complete in this genome)
1. ADP => dADP. dADP + Thioredoxin disulfide + H2O <=> Thioredoxin + ADP (R02017, EC 1.17.4.1). Catalysed by ribonucleoside-diphosphate reductase alpha chain: nrdE (AKL02_008630), AKL02_013415, AKL02_013605; ribonucleoside-diphosphate reductase beta chain: nrdF (AKL02_008625).
2. dADP <=> dATP. ATP + dADP <=> ADP + dATP (R01137, EC 2.7.4.6). Catalysed by nucleoside-diphosphate kinase: ndk.
3. New starting compound: GDP => dGDP. dGDP + Thioredoxin disulfide + H2O <=> GDP + Thioredoxin (R02019, EC 1.17.4.1). Catalysed by ribonucleoside-diphosphate reductase alpha chain: nrdE, AKL02_013415, AKL02_013605; ribonucleoside-diphosphate reductase beta chain: nrdF.
4. dGDP <=> dGTP. ATP + dGDP <=> ADP + dGTP (R01857, EC 2.7.4.6). Catalysed by nucleoside-diphosphate kinase: ndk.
5. New starting compound: CDP => dCDP. dCDP + Thioredoxin disulfide + H2O <=> Thioredoxin + CDP (R02024, EC 1.17.4.1). Catalysed by ribonucleoside-diphosphate reductase alpha chain: nrdE, AKL02_013415, AKL02_013605; ribonucleoside-diphosphate reductase beta chain: nrdF.
6. dCDP => dCTP. ATP + dCDP <=> ADP + dCTP (R02326, EC 2.7.4.6). Catalysed by nucleoside-diphosphate kinase: ndk.
7. New starting compound: UDP => dUDP. dUDP + Thioredoxin disulfide + H2O <=> Thioredoxin + UDP (R02018, EC 1.17.4.1). Catalysed by ribonucleoside-diphosphate reductase alpha chain: nrdE, AKL02_013415, AKL02_013605; ribonucleoside-diphosphate reductase beta chain: nrdF.
8. dUDP => dUTP. ATP + dUDP <=> ADP + dUTP (R02331, EC 2.7.4.6). Catalysed by nucleoside-diphosphate kinase: ndk.

Guanine ribonucleotide degradation, GMP => Urate (module M00959, complete in this genome)
1. GMP => Guanosine. GMP + H2O <=> Guanosine + Orthophosphate (R01227, EC 3.1.3.5). Catalysed by 5'/3'-nucleotidase: surE; 5'-nucleotidase / UDP-sugar diphosphatase: AKL02_011425.
2. Guanosine <=> Guanine. Guanosine + Orthophosphate <=> Guanine + alpha-D-Ribose 1-phosphate (R02147, EC 2.4.2.1). Catalysed by purine-nucleoside phosphorylase: AKL02_018605; purine-nucleoside/S-methyl-5'-thioadenosine phosphorylase / adenosine deaminase: pgeF.
3. Guanine => Xanthine. Guanine + H2O <=> Xanthine + Ammonia (R01676, EC 3.5.4.3). Catalysed by guanine deaminase: guaD (AKL02_005970).
4. Xanthine => Urate. Reaction R02103 (AKL02_004985, AKL02_004990, xdhA, xdhB, AKL02_004995), as in step 7 of module M00958.

Further reactions
5-Hydroxyisourate => 5-Hydroxy-2-oxo-4-ureido-2,5-dihydro-1H-imidazole-5-carboxylate. 5-Hydroxyisourate + H2O <=> 5-Hydroxy-2-oxo-4-ureido-2,5-dihydro-1H-imidazole-5-carboxylate (R06601, EC 3.5.2.17). Catalysed by 5-hydroxyisourate hydrolase: uraH (AKL02_006495).
(S)-Allantoin <=> Allantoate. (S)-Allantoin + H2O <=> Allantoate (R02425, EC 3.5.2.5). Catalysed by allantoinase: puuE (AKL02_001690).
D-Ribose 5-phosphate => 5-Phospho-alpha-D-ribose 1-diphosphate. ATP + D-Ribose 5-phosphate <=> AMP + 5-Phospho-alpha-D-ribose 1-diphosphate (R01049, EC 2.7.6.1). Catalysed by ribose-phosphate pyrophosphokinase: AKL02_006210.
1-(5'-Phosphoribosyl)-5-amino-4-imidazolecarboxamide <=> 5-Amino-4-imidazolecarboxyamide. 1-(5'-Phosphoribosyl)-5-amino-4-imidazolecarboxamide + Diphosphate <=> 5-Amino-4-imidazolecarboxyamide + 5-Phospho-alpha-D-ribose 1-diphosphate (R04378, EC 2.4.2.7). Catalysed by adenine phosphoribosyltransferase: AKL02_002610.
AMP => Adenine. AMP + H2O <=> Adenine + D-Ribose 5-phosphate (R00182, EC 3.2.2.4). Catalysed by AMP nucleosidase: AKL02_019145.
Adenine => Hypoxanthine. Adenine + H2O <=> Hypoxanthine + Ammonia (R01244, EC 3.5.4.2). Catalysed by adenine deaminase: ade (AKL02_019140).
Hypoxanthine => IMP. IMP + Diphosphate <=> Hypoxanthine + 5-Phospho-alpha-D-ribose 1-diphosphate (R01132, EC 2.4.2.8). Catalysed by hypoxanthine phosphoribosyltransferase: hpt (AKL02_011020).
Adenine <=> Deoxyadenosine. Deoxyadenosine + Orthophosphate <=> Adenine + 2-Deoxy-D-ribose 1-phosphate (R02557, EC 2.4.2.1). Catalysed by purine-nucleoside phosphorylase: AKL02_018605.
dAMP <=> dADP. ATP + dAMP <=> ADP + dADP (R01547, EC 2.7.4.3). Catalysed by adenylate kinase: AKL02_002765, AKL02_016505.
dAMP <=> Deoxyadenosine. dAMP + H2O <=> Deoxyadenosine + Orthophosphate (R02088, EC 3.1.3.5, 3.1.3.89). Catalysed by 5'/3'-nucleotidase: surE; 5'-nucleotidase: AKL02_019990; 5'-nucleotidase / UDP-sugar diphosphatase: AKL02_011425.
Deoxyinosine <=> Hypoxanthine. Deoxyinosine + Orthophosphate <=> Hypoxanthine + 2-Deoxy-D-ribose 1-phosphate (R02748, EC 2.4.2.1). Catalysed by purine-nucleoside phosphorylase: AKL02_018605.
AMP <=> Adenine. AMP + Diphosphate <=> Adenine + 5-Phospho-alpha-D-ribose 1-diphosphate (R00190, EC 2.4.2.7). Catalysed by adenine phosphoribosyltransferase: AKL02_002610.
Adenosine <=> Adenine. Adenosine + Orthophosphate <=> Adenine + alpha-D-Ribose 1-phosphate (R01561, EC 2.4.2.1). Catalysed by purine-nucleoside phosphorylase: AKL02_018605; purine-nucleoside/S-methyl-5'-thioadenosine phosphorylase / adenosine deaminase: pgeF.
Xanthine => Xanthosine 5'-phosphate. Xanthosine 5'-phosphate + Diphosphate <=> Xanthine + 5-Phospho-alpha-D-ribose 1-diphosphate (R02142, EC 2.4.2.22, 2.4.2.8). Catalysed by hypoxanthine phosphoribosyltransferase: hpt; xanthine phosphoribosyltransferase: gpt (AKL02_013640).
Xanthosine 5'-phosphate => Xanthosine. Xanthosine 5'-phosphate + H2O <=> Xanthosine + Orthophosphate (R02719, EC 3.1.3.5). Catalysed by 5'/3'-nucleotidase: surE; 5'-nucleotidase / UDP-sugar diphosphatase: AKL02_011425.
Xanthosine <=> Xanthine. Xanthosine + Orthophosphate <=> Xanthine + alpha-D-Ribose 1-phosphate (R02297, EC 2.4.2.1). Catalysed by purine-nucleoside phosphorylase: AKL02_018605.
(S)-Allantoin <=> (R)(-)-Allantoin (R03925, EC 5.1.99.3). Catalysed by allantoin racemase: AKL02_010885.
(S)-Ureidoglycine => (S)-Ureidoglycolate. (S)-Ureidoglycine + H2O <=> (S)-Ureidoglycolate + Ammonia (R05554, EC 3.5.3.26). Catalysed by (S)-ureidoglycine aminohydrolase: AKL02_001695.
(S)-Ureidoglycolate <=> Urea + Glyoxylate. (S)-Ureidoglycolate <=> Glyoxylate + Urea (R00776, EC 4.3.2.3). Catalysed by ureidoglycolate lyase: AKL02_001700.
Urea => HCO3- + Ammonia. Urea + 2 H2O <=> HCO3- + 2 Ammonia (R13420, EC 3.5.1.5). Catalysed by urease subunit alpha: ureC (AKL02_014505); urease subunit beta: AKL02_014510; urease subunit gamma: AKL02_014520.
ATP => AMP. ATP + H2O <=> AMP + Diphosphate (R00087, EC 3.6.1.9). Catalysed by nucleoside triphosphate diphosphatase: mazG (AKL02_010105).
3',5'-Cyclic AMP => AMP. 3',5'-Cyclic AMP + H2O <=> AMP (R00191, EC 3.1.4.53). Catalysed by 3',5'-cyclic-AMP phosphodiesterase: AKL02_004220.
Guanine => GMP. GMP + Diphosphate <=> Guanine + 5-Phospho-alpha-D-ribose 1-diphosphate (R01229, EC 2.4.2.22, 2.4.2.8). Catalysed by hypoxanthine phosphoribosyltransferase: hpt; xanthine phosphoribosyltransferase: gpt.
dGTP => dGMP. dGTP + H2O <=> dGMP + Diphosphate (R01855, EC 3.6.1.-). Catalysed by XTP/dITP diphosphohydrolase: rdgB (AKL02_020225).
dGMP <=> Deoxyguanosine. dGMP + H2O <=> Deoxyguanosine + Orthophosphate (R01968, EC 3.1.3.5, 3.1.3.89). Catalysed by 5'/3'-nucleotidase: surE; 5'-nucleotidase: AKL02_019990; 5'-nucleotidase / UDP-sugar diphosphatase: AKL02_011425.
dGMP <=> dGDP. ATP + dGMP <=> ADP + dGDP (R02090, EC 2.7.4.8). Catalysed by guanylate kinase: gmk.
N6-Succino-2-amino-2'-deoxyadenylate => dZMP. N6-Succino-2-amino-2'-deoxyadenylate <=> dZMP + Fumarate (R12851, EC 4.3.2.2). Catalysed by adenylosuccinate lyase: AKL02_007440.
dZMP => dZDP. dZMP + ATP <=> dZDP + ADP (R12852, EC 2.7.4.8). Catalysed by guanylate kinase: gmk.
dZDP => dZTP. dZDP + ATP <=> dZTP + ADP (R12853, EC 2.7.4.6). Catalysed by nucleoside-diphosphate kinase: ndk.
Deoxyguanosine <=> Guanine. Deoxyguanosine + Orthophosphate <=> Guanine + 2-Deoxy-D-ribose 1-phosphate (R01969, EC 2.4.2.1). Catalysed by purine-nucleoside phosphorylase: AKL02_018605.
dGTP => Deoxyguanosine. dGTP + H2O <=> Deoxyguanosine + Triphosphate (R01856, EC 3.1.5.1). Catalysed by dGTPase: AKL02_006915.
GTP => GMP. GTP + H2O <=> GMP + Diphosphate (R00426, EC 3.6.1.9). Catalysed by nucleoside triphosphate diphosphatase: mazG.
GTP => Guanosine 3'-diphosphate 5'-triphosphate. ATP + GTP <=> AMP + Guanosine 3'-diphosphate 5'-triphosphate (R00429, EC 2.7.6.5). Catalysed by GTP diphosphokinase / guanosine-3',5'-bis(diphosphate) 3'-diphosphatase: AKL02_001215.
Guanosine 3'-diphosphate 5'-triphosphate <=> Guanosine 3',5'-bis(diphosphate). Guanosine 3'-diphosphate 5'-triphosphate + H2O <=> Guanosine 3',5'-bis(diphosphate) + Orthophosphate (R03409, EC 3.6.1.11, 3.6.1.40). Catalysed by exopolyphosphatase / guanosine-5'-triphosphate,3'-diphosphate pyrophosphatase: AKL02_010900, AKL02_012725.
Guanosine 3',5'-bis(diphosphate) <=> GDP. Guanosine 3',5'-bis(diphosphate) + H2O <=> GDP + Diphosphate (R00336, EC 3.1.7.2). Catalysed by GTP diphosphokinase / guanosine-3',5'-bis(diphosphate) 3'-diphosphatase: AKL02_001215.
IDP <=> ITP. ATP + IDP <=> ADP + ITP (R00722, EC 2.7.4.6). Catalysed by nucleoside-diphosphate kinase: ndk.
ITP => IMP. ITP + H2O <=> IMP + Diphosphate (R00720, EC 3.6.1.66). Catalysed by XTP/dITP diphosphohydrolase: rdgB; nucleoside triphosphate diphosphatase: mazG.
ADP-ribose => D-Ribose 5-phosphate. ADP-ribose + H2O <=> AMP + D-Ribose 5-phosphate (R01054, EC 3.6.1.13, 3.6.1.-). Catalysed by ADP-ribose diphosphatase: AKL02_009655.
alpha-D-Ribose 1-phosphate <=> D-Ribose 5-phosphate (R01057, EC 5.4.2.2, 5.4.2.7). Catalysed by phosphoglucomutase: AKL02_010335; phosphopentomutase: AKL02_017115.
XTP => Xanthosine 5'-phosphate. XTP + H2O <=> Xanthosine 5'-phosphate + Diphosphate (R02720, EC 3.6.1.66). Catalysed by XTP/dITP diphosphohydrolase: rdgB.
dIDP <=> dITP. ATP + dIDP <=> ADP + dITP (R03530, EC 2.7.4.6). Catalysed by nucleoside-diphosphate kinase: ndk.
dITP => 2'-Deoxyinosine 5'-phosphate. dITP + H2O <=> 2'-Deoxyinosine 5'-phosphate + Diphosphate (R03531, EC 3.6.1.66). Catalysed by XTP/dITP diphosphohydrolase: rdgB.
2',3'-Cyclic AMP => 3'-AMP. 2',3'-Cyclic AMP + H2O <=> 3'-AMP (R03537, EC 3.1.4.16). Catalysed by 2',3'-cyclic-nucleotide 2'-phosphodiesterase / 3'-nucleotidase: AKL02_005045, AKL02_006320; 2',3'-cyclic-nucleotide 2'-phosphodiesterase: AKL02_012895.
3'-AMP => Adenosine. 3'-AMP + H2O <=> Adenosine + Orthophosphate (R01562, EC 3.1.3.6). Catalysed by 2',3'-cyclic-nucleotide 2'-phosphodiesterase / 3'-nucleotidase: AKL02_005045, AKL02_006320; 5'/3'-nucleotidase: surE.
2',3'-Cyclic GMP => Guanosine 3'-phosphate. 2',3'-Cyclic GMP + H2O <=> Guanosine 3'-phosphate (R05135, EC 3.1.4.16). Catalysed by 2',3'-cyclic-nucleotide 2'-phosphodiesterase / 3'-nucleotidase: AKL02_005045, AKL02_006320; 2',3'-cyclic-nucleotide 2'-phosphodiesterase: AKL02_012895.
Guanosine 3'-phosphate => Guanosine. Guanosine 3'-phosphate + H2O <=> Guanosine + Orthophosphate (R02148, EC 3.1.3.6). Catalysed by 2',3'-cyclic-nucleotide 2'-phosphodiesterase / 3'-nucleotidase: AKL02_005045, AKL02_006320; 5'/3'-nucleotidase: surE.
Sulfate => Adenylyl sulfate. ATP + Sulfate <=> Diphosphate + Adenylyl sulfate (R00529, EC 2.7.7.4). Catalysed by bifunctional enzyme CysN/CysC: cysN (AKL02_015685); sulfate adenylyltransferase subunit 2: cysD (AKL02_015680).
Adenylyl sulfate => 3'-Phosphoadenylyl sulfate. ATP + Adenylyl sulfate <=> ADP + 3'-Phosphoadenylyl sulfate (R00509, EC 2.7.1.25). Catalysed by bifunctional enzyme CysN/CysC: cysN.

Modules complete in this genome
De novo purine biosynthesis, PRPP + glutamine => IMP (M00048)
Adenine ribonucleotide biosynthesis, IMP => ADP,ATP (M00049)
Guanine ribonucleotide biosynthesis, IMP => GDP,GTP (M00050)
Deoxyribonucleotide biosynthesis, ADP/GDP/CDP/UDP => dATP/dGTP/dCTP/dUTP (M00053)
PRPP biosynthesis, ribose-5P => PRPP (M00005)
Guanine ribonucleotide degradation, GMP => Urate (M00959)
Adenine ribonucleotide degradation, AMP => Urate (M00958)
